L-tryptophan biosynthesis in Lysinibacillus sphaericus

Class: Amino-acid biosynthesis. Proteins placed by automatic annotation (unreviewed entries).

Sub-pathway: L-tryptophan from chorismate
Step 1 of 5: anthranilate synthase (EC 4.1.3.27). Genes: trpE (FC756_10075, A0A4U2Z4U7)
  chorismate + L-glutamine = anthranilate + pyruvate + L-glutamate + H(+) [RHEA:21732]
Step 2 of 5: anthranilate phosphoribosyltransferase (EC 2.4.2.18). Genes: trpD (FC756_03350, A0A4U2ZC91)
  N-(5-phospho-beta-D-ribosyl)anthranilate + diphosphate = 5-phospho-alpha-D-ribose 1-diphosphate + anthranilate [RHEA:11768]
Step 3 of 5: phosphoribosylanthranilate isomerase (EC 5.3.1.24). Genes: trpF (FC756_03360, A0A4U2ZCJ2)
  N-(5-phospho-beta-D-ribosyl)anthranilate = 1-(2-carboxyphenylamino)-1-deoxy-D-ribulose 5-phosphate [RHEA:21540]
Step 4 of 5: indole-3-glycerol-phosphate synthase (EC 4.1.1.48). Genes: trpC (FC756_03355, A0A4U2ZCG2)
  1-(2-carboxyphenylamino)-1-deoxy-D-ribulose 5-phosphate + H(+) = (1S,2R)-1-C-(indol-3-yl)glycerol 3-phosphate + CO2 + H2O [RHEA:23476]
Step 5 of 5: tryptophan synthase (EC 4.2.1.20). Genes: trpB (FC756_15820, A0A4U2YX91), trpB (FC756_03365, A0A4U2ZEL0), trpA (FC756_03370, A0A4U2ZFH1)
  (1S,2R)-1-C-(indol-3-yl)glycerol 3-phosphate + L-serine = D-glyceraldehyde 3-phosphate + L-tryptophan + H2O [RHEA:10532]
